EMBL GEMs Desulfuromonas acetexigens: Alanine and Aspartate Metabolism
Organism: Desulfuromonas acetexigens
5 reactions and 8 genes.
The model file names no subsystems; reactions are grouped by the subsystem or pathway that their identifiers have in BiGG, VMH, KEGG or MetaCyc, so a group may be only a fragment of its pathway.

- L-Alanine <=> D-Alanine in the cytosol. Alanine racemase (EC 5.1.1.1), encoded by WP_092058938.1.
- 2-Oxoglutarate + L-Alanine <=> L-Glutamate + Pyruvate in the cytosol. L-alanine transaminase (EC 2.6.1.2), encoded by WP_092057830.1.
- 2-Oxoglutarate + L-Aspartate <=> L-Glutamate + Oxaloacetate in the cytosol. Aspartate transaminase (EC 2.6.1.1), encoded by WP_092052375.1 or WP_092052812.1 or WP_092057225.1 or WP_092057830.1 or WP_092057910.1.
- L-Aspartate + ATP + L-Glutamine + H2O => AMP + L-Asparagine + L-Glutamate + H+ + Diphosphate in the cytosol. Asparagine synthase (glutamine-hydrolysing) (EC 6.3.5.4), encoded by WP_092056330.1.
- L-Aspartate + H2O + O2 => Hydrogen peroxide + Ammonium + Oxaloacetate in the cytosol. L-aspartate oxidase (EC 1.4.3.2), encoded by WP_092056826.1.